A KEGG organism pathway
Organism: Glarea lozoyensis (Eukaryotes > Fungi > Ascomycetes > Leotiomycetes)
Derived from the reference map by orthology, which does not show that the pathway is active here.

Genes:
  GLAREA_08510: hypothetical protein [K14617]
  GLAREA_01848: ABC transporter transmembrane region [K05665; EC 7.6.2.3]

This pathway is Vitamin digestion and absorption - Glarea lozoyensis.
KEGG pathway glz04977
Class: Organismal Systems > Digestive system
